MapMan bin: Protein biosynthesis > organelle machinery
Species: Carica papaya
Database: MapMan bin assignment (PLAZA 5.0)
Identifier: 17.7
Parent bin: Protein biosynthesis
Child terms with annotated genes: Protein biosynthesis > organelle machinery > mitochondrial ribosome (46); Protein biosynthesis > organelle machinery > plastidial ribosome (45); Protein biosynthesis > organelle machinery > translation initiation (6); Protein biosynthesis > organelle machinery > translation elongation (7); Protein biosynthesis > organelle machinery > translation termination (7); Protein biosynthesis > organelle machinery > peptide deformylation (2)

Protein biosynthesis > organelle machinery > mitochondrial ribosome (46):
- Cpa.g.sc46.7
- Cpa.g.sc36.3
- Cpa.g.sc974.3
- Cpa.g.sc130.7
- Cpa.g.c32367
- Cpa.g.sc17.105
- Cpa.g.sc4.119
- Cpa.g.sc110.33
- Cpa.g.sc20.36
- Cpa.g.sc1.394
- Cpa.g.sc10.123
- Cpa.g.sc62.153
- Cpa.g.sc128.7
- Cpa.g.sc112.8
- Cpa.g.sc12.255
- Cpa.g.sc42.91
- Cpa.g.sc6.11
- Cpa.g.sc1017.1
- Cpa.g.sc73.32
- Cpa.g.sc34.168
- Cpa.g.sc1.279
- Cpa.g.sc67.22
- Cpa.g.sc27.26
- Cpa.g.sc327.8
- Cpa.g.sc146.23
- Cpa.g.sc903.1
- Cpa.g.sc6.182
- Cpa.g.sc48.17
- Cpa.g.sc263.27
- Cpa.g.sc170.28
- Cpa.g.sc263.25
- Cpa.g.sc59.127
- Cpa.g.sc82.2
- Cpa.g.sc69.87
- Cpa.g.sc33.37
- Cpa.g.sc52.60
- Cpa.g.sc286.9
- Cpa.g.sc198.30
- Cpa.g.sc6.221
- Cpa.g.sc91.70
- Cpa.g.sc318.3
- Cpa.g.sc48.84
- Cpa.g.sc36.2
- Cpa.g.sc152.55
- Cpa.g.sc42.118
- Cpa.g.sc16.89

Protein biosynthesis > organelle machinery > plastidial ribosome (45):
- Cpa.g.c29343.2
- Cpa.g.c33902
- Cpa.g.sc0.194
- Cpa.g.sc0.195
- Cpa.g.sc0.196
- Cpa.g.sc0.26
- Cpa.g.sc1.192
- Cpa.g.sc1.279
- Cpa.g.sc1.34
- Cpa.g.sc1017.1
- Cpa.g.sc12.175
- Cpa.g.sc1296.1
- Cpa.g.sc131.85
- Cpa.g.sc146.69
- Cpa.g.sc15.7
- Cpa.g.sc150.2
- Cpa.g.sc160.12
- Cpa.g.sc179.3
- Cpa.g.sc184.23
- Cpa.g.sc199.16
- Cpa.g.sc23.111
- Cpa.g.sc263.25
- Cpa.g.sc286.7
- Cpa.g.sc3.153
- Cpa.g.sc33.198
- Cpa.g.sc33.199
- Cpa.g.sc351.3
- Cpa.g.sc36.2
- Cpa.g.sc36.3
- Cpa.g.sc370.8
- Cpa.g.sc39.100
- Cpa.g.sc44.25
- Cpa.g.sc464.3
- Cpa.g.sc47.1
- Cpa.g.sc485.5
- Cpa.g.sc54.35
- Cpa.g.sc615.2
- Cpa.g.sc64.38
- Cpa.g.sc7.59
- Cpa.g.sc73.31
- Cpa.g.sc77.57
- Cpa.g.sc8.216
- Cpa.g.sc89.6
- Cpa.g.sc97.91
- Cpa.g.sc98.5

Protein biosynthesis > organelle machinery > translation initiation (6):
Cpa.g.sc20.103 Cpa.g.sc116.15 Cpa.g.sc46.177 Cpa.g.sc321.5 Cpa.g.sc229.4 Cpa.g.sc1603.1

Protein biosynthesis > organelle machinery > translation elongation (7):
Cpa.g.sc3091.1 Cpa.g.sc86.59 Cpa.g.sc29.106 Cpa.g.sc8.4 Cpa.g.sc9.120 Cpa.g.sc218.3 Cpa.g.sc30.49

Protein biosynthesis > organelle machinery > translation termination (7):
Cpa.g.sc120.14 Cpa.g.sc123.43 Cpa.g.sc171.36 Cpa.g.sc41.90 Cpa.g.sc441.1 Cpa.g.sc48.155 Cpa.g.sc52.40

Protein biosynthesis > organelle machinery > peptide deformylation (2):
Cpa.g.sc10.231, Cpa.g.sc108.27
